Organism: Nitrosomonas supralitoralis. Proteins placed by automatic annotation (unreviewed entries).

Sub-pathway: D-glyceraldehyde 3-phosphate and glycerone phosphate from D-glucose
Step 2 of 4: glucose-6-phosphate isomerase (EC 5.3.1.9). Genes: pgi (C7H79_01690, A0A2P7NZA6)
  alpha-D-glucose 6-phosphate = beta-D-fructose 6-phosphate [RHEA:11816]
Step 3 of 4: diphosphate--fructose-6-phosphate 1-phosphotransferase (EC 2.7.1.90). Genes: pfp (C7H79_12525, A0A2P7NT25)
  beta-D-fructose 6-phosphate + diphosphate = beta-D-fructose 1,6-bisphosphate + phosphate + H(+) [RHEA:13613]
Step 4 of 4: fructose-bisphosphate aldolase (EC 4.1.2.13). Genes: C7H79_14140 (A0A2P7NS47), C7H79_06090 (A0A2P7NWG6)
  beta-D-fructose 1,6-bisphosphate = D-glyceraldehyde 3-phosphate + dihydroxyacetone phosphate [RHEA:14729]

Sub-pathway: D-glyceraldehyde 3-phosphate from glycerone phosphate
Step 1 of 1: triose-phosphate isomerase (EC 5.3.1.1). Genes: tpiA (C7H79_11840, A0A2P7NTK9)
  D-glyceraldehyde 3-phosphate = dihydroxyacetone phosphate [RHEA:18585]

Sub-pathway: pyruvate from D-glyceraldehyde 3-phosphate
Step 2 of 5: phosphoglycerate kinase (EC 2.7.2.3). Genes: pgk (C7H79_06080, A0A2P7NWI8)
  (2R)-3-phosphoglycerate + ATP = (2R)-3-phospho-glyceroyl phosphate + ADP [RHEA:14801]
Step 3 of 5: phosphoglycerate mutase (2,3-diphosphoglycerate-dependent) (EC 5.4.2.11); phosphoglycerate mutase (2,3-diphosphoglycerate-independent) (EC 5.4.2.12). Genes: gpmA (C7H79_13355, A0A2P7NSL8), gpmA (C7H79_01750, A0A2P7NZB2)
  (2R)-2-phosphoglycerate = (2R)-3-phosphoglycerate [RHEA:15901]
Step 4 of 5: phosphopyruvate hydratase (EC 4.2.1.11). Genes: eno (C7H79_10595, A0A2P7NU53)
  (2R)-2-phosphoglycerate = phosphoenolpyruvate + H2O [RHEA:10164]
Step 5 of 5: pyruvate kinase (EC 2.7.1.40). Genes: pyk (C7H79_06085, A0A2P7NWL0)
  pyruvate + ATP = phosphoenolpyruvate + ADP + H(+) [RHEA:18157]

Pathway: glycolysis (carbohydrate degradation) in Nitrosomonas supralitoralis.
